Organism: Deferribacter desulfuricans SSM1. Proteins placed by automatic annotation (unreviewed entries).

Sub-pathway: L-glutamate from L-proline
Step 1 of 2: proline dehydrogenase (EC 1.5.5.2). Genes: DEFDS_1068 (D3PD65)
  L-proline + a quinone = (S)-1-pyrroline-5-carboxylate + a quinol + H(+) [RHEA:23784]
Step 2 of 2: L-glutamate gamma-semialdehyde dehydrogenase (EC 1.2.1.88). Genes: DEFDS_1067 (D3PD64)
  L-glutamate 5-semialdehyde + NAD(+) + H2O = L-glutamate + NADH + 2 H(+) [RHEA:30235]

Pathway: L-proline degradation into L-glutamate (amino-acid degradation) in Deferribacter desulfuricans SSM1.
